Tyrosine, Tryptophan, and Phenylalanine Metabolism in Paenibacillus mucilaginosus 3016
Subsystem of EMBL GEMs Paenibacillus mucilaginosus 3016, a genome-scale metabolic model of Paenibacillus mucilaginosus 3016. It holds 18 reactions and 33 genes.
The model file names no subsystems; reactions are grouped by the subsystem or pathway that their identifiers have in BiGG, VMH, KEGG or MetaCyc, so a group may be only a fragment of its pathway.

- D-Erythrose 4-phosphate + H2O + Phosphoenolpyruvate => 2-Dehydro-3-deoxy-D-arabino-heptonate 7-phosphate + Phosphate in the cytosol. 3-deoxy-D-arabino-heptulosonate 7-phosphate synthetase (EC 2.5.1.54), encoded by WP_013920412.1 or WP_013920673.1.
- 2-Dehydro-3-deoxy-D-arabino-heptonate 7-phosphate => 3-Dehydroquinate + Phosphate in the cytosol. 3-dehydroquinate synthase (EC 4.2.3.4), encoded by WP_014370042.1.
- 3-Dehydroquinate => 3-Dehydroshikimate + H2O in the cytosol. 3-dehydroquinate dehydratase, irreversible (EC 4.2.1.10), encoded by WP_013916368.1.
- 3-Dehydroshikimate + H+ + NADPH <=> NADP+ + Shikimate in the cytosol. Shikimate dehydrogenase (EC 1.1.1.282), encoded by WP_014371690.1.
- ATP + Shikimate => ADP + H+ + Shikimate 5-phosphate in the cytosol. Shikimate kinase (EC 2.7.1.71), encoded by WP_013917624.1.
- Phosphoenolpyruvate + Shikimate 5-phosphate <=> 5-O-(1-Carboxyvinyl)-3-phosphoshikimate + Phosphate in the cytosol. 3-phosphoshikimate 1-carboxyvinyltransferase (EC 2.5.1.19), encoded by WP_014369686.1 or WP_014371498.1.
- 5-O-(1-Carboxyvinyl)-3-phosphoshikimate => Chorismate + Phosphate in the cytosol. Chorismate synthase (EC 4.2.3.5), encoded by WP_013915895.1 or WP_013916509.1.
- Chorismate + L-Glutamine => Anthranilate + L-Glutamate + H+ + Pyruvate in the cytosol. Anthranilate synthase (EC 4.1.3.27), encoded by WP_014370797.1 or WP_014370898.1 or (WP_013916513.1 and WP_013921206.1).
- Anthranilate + 5-Phospho-alpha-D-ribose 1-diphosphate => Diphosphate + N-(5-Phospho-D-ribosyl)anthranilate in the cytosol. Anthranilate phosphoribosyltransferase (EC 2.4.2.18), encoded by WP_013916514.1 or WP_013920097.1 or WP_014370797.1.
- N-(5-Phospho-D-ribosyl)anthranilate => 1-(2-Carboxyphenylamino)-1-deoxy-D-ribulose 5-phosphate in the cytosol. Phosphoribosylanthranilate isomerase (irreversible) (EC 5.3.1.24), encoded by WP_013916516.1.
- 1-(2-Carboxyphenylamino)-1-deoxy-D-ribulose 5-phosphate + H+ => C'-(3-Indolyl)-glycerol 3-phosphate + CO2 + H2O in the cytosol. Indole-3-glycerol-phosphate synthase (EC 4.1.1.48), encoded by WP_014370043.1.
- C'-(3-Indolyl)-glycerol 3-phosphate => Glyceraldehyde 3-phosphate + Indole in the cytosol. Tryptophan synthase (indoleglycerol phosphate) (EC 4.2.1.20), encoded by WP_014370044.1.
- 2-Oxoglutarate + L-Phenylalanine <=> L-Glutamate + Phenylpyruvate in the cytosol. Phenylalanine transaminase (EC 2.6.1.9), encoded by WP_013916519.1 or WP_013920446.1 or WP_013920463.1 or WP_014368146.1 or WP_014368428.1 or WP_014370868.1 or WP_014370965.1 or WP_014372174.1.
- 2-Oxoglutarate + L-Tyrosine <=> 3-(4-Hydroxyphenyl)pyruvate + L-Glutamate in the cytosol. Tyrosine transaminase (EC 2.6.1.1, 2.6.1.5, 2.6.1.57), encoded by WP_013916519.1 or WP_013920446.1 or WP_013920463.1 or WP_014368146.1 or WP_014370868.1 or WP_014370965.1.
- Chorismate => Prephenate in the cytosol. Chorismate mutase (EC 5.4.99.5), encoded by WP_013916511.1 or WP_013920412.1 or WP_013920673.1 or WP_014371945.1.
- NAD+ + Prephenate => 3-(4-Hydroxyphenyl)pyruvate + CO2 + NADH in the cytosol. Prephenate dehydrogenase (EC 1.3.1.12), encoded by WP_013916520.1.
- H+ + Prephenate => CO2 + H2O + Phenylpyruvate in the cytosol. Prephenate dehydratase (EC 4.2.1.91), encoded by WP_013920091.1.
- H+ + Indolepyruvate <=> CO2 + Indole 3 acetaldehyde in the cytosol. Indole 3 pyruvate decarboxylase (EC 4.1.1.74), encoded by WP_014371071.1 or WP_014651439.1.

Genes: WP_013916514.1, WP_013920097.1, WP_014370797.1, WP_014370898.1, WP_013916513.1, WP_013921206.1, WP_013916511.1, WP_013920412.1, WP_013920673.1, WP_014371945.1, WP_013915895.1, WP_013916509.1, WP_014370042.1, WP_013916368.1, WP_014370043.1, WP_014371071.1, WP_014651439.1, WP_013916519.1, WP_013920446.1, WP_013920463.1, WP_014368146.1, WP_014368428.1, WP_014370868.1, WP_014370965.1, WP_014372174.1, WP_013916520.1, WP_013920091.1, WP_013916516.1, WP_014369686.1, WP_014371498.1, WP_014371690.1, WP_013917624.1, WP_014370044.1